# Carbohydrate metabolism > sucrose metabolism > degradation > sucrose synthase

Organism: Brassica napus
Source: MapMan bin assignment (PLAZA 5.0)

Genes assigned to this bin (14):
C03p11800 C06p47570 C06p17770 A10p19240 C09p01800 A09p01730 A03p10280 C09p55360 A07p39340 C07p39740 C06p34030 A06p38530 A05p16230 A07p29820

Identifier: 3.1.4.2
Parent bin: Carbohydrate metabolism > sucrose metabolism > degradation
